Glutathione metabolism in Chryseobacterium artocarpi

Class: Sulfur metabolism. Proteins placed by automatic annotation (unreviewed entries).

Member: gamma-glutamyltransferase (EC 2.3.2.2); glutathione gamma-glutamate hydrolase (EC 3.4.19.13). Genes: BBI01_05720 (A0A1B8ZX61)
  an N-terminal (5-L-glutamyl)-[peptide] + an alpha-amino acid = 5-L-glutamyl amino acid + an N-terminal L-alpha-aminoacyl-[peptide] [RHEA:23904]
  an S-substituted glutathione + H2O = an S-substituted L-cysteinylglycine + L-glutamate [RHEA:59468]
  glutathione + H2O = L-cysteinylglycine + L-glutamate [RHEA:28807]
